Molybdopterin biosynthesis in Medicago truncatula

Class: Cofactor biosynthesis. Proteins placed by automatic annotation (unreviewed entries).

Member: molybdopterin synthase (EC 2.8.1.12). Genes: MTR_3g041720 (G7IZR4), MTR_8g036270 (A0A072TNS5)
  2 [molybdopterin-synthase sulfur-carrier protein]-C-terminal-Gly-aminoethanethioate + cyclic pyranopterin phosphate + H2O = molybdopterin + 2 [molybdopterin-synthase sulfur-carrier protein]-C-terminal Gly-Gly + 2 H(+) [RHEA:26333]
Member: molybdopterin molybdotransferase (EC 2.10.1.1); molybdopterin adenylyltransferase (EC 2.7.7.75). Genes: MTR_5g087490 (G7KHG7)
  adenylyl-molybdopterin + molybdate = Mo-molybdopterin + AMP + H(+) [RHEA:35047]
  molybdopterin + ATP + H(+) = adenylyl-molybdopterin + diphosphate [RHEA:31331]
Member: molybdopterin-synthase adenylyltransferase (EC 2.7.7.80); molybdopterin synthase sulfurtransferase (EC 2.8.1.11). Genes: MOCS3 (MTR_5g093580, G7K8M6)
  [molybdopterin-synthase sulfur-carrier protein]-C-terminal Gly-Gly + ATP + H(+) = [molybdopterin-synthase sulfur-carrier protein]-C-terminal Gly-Gly-AMP + diphosphate [RHEA:43616]
  [molybdopterin-synthase sulfur-carrier protein]-C-terminal Gly-Gly-AMP + S-sulfanyl-L-cysteinyl-[cysteine desulfurase] + AH2 = [molybdopterin-synthase sulfur-carrier protein]-C-terminal-Gly-aminoethanethioate + L-cysteinyl-[cysteine desulfurase] + A + AMP + 2 H(+) [RHEA:48612]
Member: GTP 3',8-cyclase (EC 4.1.99.22). Genes: MTR_2g061710 (A0A072V8L7)
  GTP + AH2 + S-adenosyl-L-methionine = (8S)-3',8-cyclo-7,8-dihydroguanosine 5'-triphosphate + 5'-deoxyadenosine + L-methionine + A + H(+) [RHEA:49576]
Member: cyclic pyranopterin monophosphate synthase (EC 4.6.1.17). Genes: B7FLR3, MTR_5g015740 (G7K3U1), MTR_1g114590 (A0A072VRX8)
  (8S)-3',8-cyclo-7,8-dihydroguanosine 5'-triphosphate = cyclic pyranopterin phosphate + diphosphate [RHEA:49580]
Member: cyclic pyranopterin monophosphate synthase (EC 4.6.1.17); GTP 3',8-cyclase (EC 4.1.99.22). Genes: MTR_2g061710 (A0A072V960)
  (8S)-3',8-cyclo-7,8-dihydroguanosine 5'-triphosphate = cyclic pyranopterin phosphate + diphosphate [RHEA:49580]
  GTP + AH2 + S-adenosyl-L-methionine = (8S)-3',8-cyclo-7,8-dihydroguanosine 5'-triphosphate + 5'-deoxyadenosine + L-methionine + A + H(+) [RHEA:49576]
Other members. Genes: MTR_3g008540 (G7IYH1), MTR_5g015730 (G7K3U0), A0ACM8R3N7
